A KEGG organism pathway
Organism: Citrifermentans bremense (Prokaryotes > Bacteria > Thermodesulfobacteriota > Citrifermentans)
Genes are placed on KEGG's reference pathway by orthology. The organism may not use every step.

Reactions
- Acetyl-CoA <=> Acetoacetyl-CoA. 2 Acetyl-CoA <=> CoA + Acetoacetyl-CoA (R00238, EC 2.3.1.9). Catalysed by acetyl-CoA C-acetyltransferase: thlA_1 (GEOBRER4_13880), thlA_2 (GEOBRER4_29630).
- Succinate semialdehyde => Succinate. Succinate semialdehyde + NAD+ + H2O <=> Succinate + NADH + H+ (R00713, EC 1.2.1.16). Catalysed by succinate-semialdehyde dehydrogenase / glutarate-semialdehyde dehydrogenase: davD (GEOBRER4_28340).
- Succinate semialdehyde => Succinate. Succinate semialdehyde + NADP+ + H2O <=> Succinate + NADPH + H+ (R00714, EC 1.2.1.16, 1.2.1.79). Catalysed by succinate-semialdehyde dehydrogenase / glutarate-semialdehyde dehydrogenase: davD.
- Succinate <=> Fumarate. Quinone + Succinate <=> Hydroquinone + Fumarate (R02164, EC 1.3.5.1). Catalysed by succinate dehydrogenase flavoprotein subunit: frdA (GEOBRER4_08770); succinate dehydrogenase iron-sulfur subunit: frdB (GEOBRER4_08780); succinate dehydrogenase cytochrome b subunit: frdC (GEOBRER4_08760).
- Pyruvate => (S)-2-Acetolactate. (S)-2-Acetolactate + CO2 <=> 2 Pyruvate (R00226, EC 2.2.1.6). Catalysed by acetolactate synthase I/II/III large subunit: ilvB (GEOBRER4_14830); acetolactate synthase I/III small subunit: ilvN (GEOBRER4_14840).
- Pyruvate => Acetyl-CoA. 2 Reduced ferredoxin + Acetyl-CoA + CO2 + 2 H+ <=> 2 Oxidized ferredoxin + Pyruvate + CoA (R01196, EC 1.2.7.11). Catalysed by 2-oxoglutarate/2-oxoacid ferredoxin oxidoreductase subunit alpha: vorA (GEOBRER4_11170), korA (GEOBRER4_13000); 2-oxoglutarate/2-oxoacid ferredoxin oxidoreductase subunit beta: vorB (GEOBRER4_11180), korB (GEOBRER4_13010).
- Butanoyl-CoA => Crotonoyl-CoA. Butanoyl-CoA + FAD <=> FADH2 + Crotonoyl-CoA (R01175, EC 1.3.8.1). Catalysed by butyryl-CoA dehydrogenase: bcd (GEOBRER4_13910).
- Butanoic acid <=> Butanoylphosphate. ATP + Butanoic acid <=> ADP + Butanoylphosphate (R01688, EC 2.7.2.7). Catalysed by butyrate kinase: buk1 (GEOBRER4_10510), buk2 (GEOBRER4_30070).
- (S)-3-Hydroxybutanoyl-CoA <=> Acetoacetyl-CoA. (S)-3-Hydroxybutanoyl-CoA + NADP+ <=> Acetoacetyl-CoA + NADPH + H+ (R01976, EC 1.1.1.157). Catalysed by 3-hydroxybutyryl-CoA dehydrogenase: hbdA (GEOBRER4_29620).
- 2-Hydroxyglutarate <=> 2-Hydroxyglutaryl-CoA. Acetyl-CoA + 2-Hydroxyglutarate <=> Acetate + 2-Hydroxyglutaryl-CoA (R04000, EC 2.8.3.12). Catalysed by glutaconate CoA-transferase, subunit B: GEOBRER4_13980.
- Glutaconyl-1-CoA => Crotonoyl-CoA. Glutaconyl-1-CoA <=> Crotonoyl-CoA + CO2 (R03028, EC 7.2.4.5). Catalysed by glutaconyl-CoA decarboxylase subunit alpha: GEOBRER4_29690.
- 4-Hydroxybutanoic acid <=> Succinate semialdehyde. 4-Hydroxybutanoic acid + NADP+ <=> Succinate semialdehyde + H+ + NADPH (R09281, EC 1.1.1.-). Catalysed by glyoxylate/succinic semialdehyde reductase: ghr (GEOBRER4_03330).

This pathway is Butanoate metabolism - Citrifermentans bremense.
KEGG pathway gbn00650
Class: Metabolism > Carbohydrate metabolism
